ABC transporters - Fomitiporia mediterranea
KEGG pathway fme02010
Organism: Fomitiporia mediterranea (Eukaryotes > Fungi > Basidiomycetes > Agaricomycetes)
Projected from a reference pathway through KEGG orthologs, so not all of it need apply to this organism.
Class: Environmental Information Processing > Membrane transport

## Genes
FOMMEDRAFT_82404: P-loop containing nucleoside triphosphate hydrolase protein [K05643]
FOMMEDRAFT_101808: hypothetical protein [K05657]
FOMMEDRAFT_113228: P-loop containing nucleoside triphosphate hydrolase protein [K05658; EC 7.6.2.2]
FOMMEDRAFT_24073: multidrug resistance protein 1 [K05658; EC 7.6.2.2]
FOMMEDRAFT_87475: P-loop containing nucleoside triphosphate hydrolase protein [K05658; EC 7.6.2.2]
FOMMEDRAFT_94693: P-loop containing nucleoside triphosphate hydrolase protein [K05658; EC 7.6.2.2]
FOMMEDRAFT_118090: iron-sulfur clusters transporter ATM1 [K05662]
FOMMEDRAFT_106750: adrenoleukodystrophy protein [K15628; EC 7.6.2.4]
FOMMEDRAFT_17828: hypothetical protein [K15628; EC 7.6.2.4]
FOMMEDRAFT_113462: hypothetical protein [K05681]
FOMMEDRAFT_131681: hypothetical protein [K05681]
FOMMEDRAFT_18416: hypothetical protein [K05681]
FOMMEDRAFT_111764: hypothetical protein [K08711]
FOMMEDRAFT_126887: hypothetical protein [K08711]
FOMMEDRAFT_170902: hypothetical protein [K08711]
